L-lysine degradation via saccharopine pathway in Bacillus spizizenii TU-B-10

Class: Amino-acid degradation. Proteins placed by automatic annotation (unreviewed entries).

Sub-pathway: glutaryl-CoA from L-lysine
Step 6 of 6: dihydrolipoyllysine-residue succinyltransferase (EC 2.3.1.61). Genes: sucB (GYO_2338, G4NQ31)
  N(6)-[(R)-dihydrolipoyl]-L-lysyl-[protein] + succinyl-CoA = N(6)-[(R)-S(8)-succinyldihydrolipoyl]-L-lysyl-[protein] + CoA [RHEA:15213]
